Cell wall
Chondrus crispus, MapMan bin assignment (Mercator4 X4, Ensembl Plants 39)

Identifier: 21
Child terms with annotated genes: Cell wall > pectin (2); Cell wall > lignin (1); Cell wall > cutin and suberin (2)

Cell wall > pectin (2):
- CHC_T00008606001 (Cytoplasmic beta-galactosidase1)
- CHC_T00008905001 (beta-galactosidase family GH35)

Cell wall > lignin (1):
CHC_T00004504001

Cell wall > cutin and suberin (2):
CHC_T00003881001, CHC_T00006280001
